Lipopolysaccharide Biosynthesis / Recycling in Hyphomonas jannaschiana VP2
Subsystem of EMBL GEMs Hyphomonas jannaschiana VP2, a genome-scale metabolic model of Hyphomonas jannaschiana VP2. It holds 39 reactions and 20 genes.
The model file names no subsystems; reactions are grouped by the subsystem or pathway that their identifiers have in BiGG, VMH, KEGG or MetaCyc, so a group may be only a fragment of its pathway.

reaction | equation | compartment | EC | gene rule | PMID
KDOPS: 3-deoxy -D-manno-octulosonic -acid 8-phosphate synthase | D-Arabinose 5-phosphate + H2O + Phosphoenolpyruvate => 3-Deoxy-D-manno-octulosonate 8-phosphate + Phosphate | cytosol | 2.5.1.55 | WP_035580640.1 | -
KDOPP: 3-deoxy-manno-octulosonate-8-phosphatase | H2O + 3-Deoxy-D-manno-octulosonate 8-phosphate => 3-Deoxy-D-manno-2-octulosonate + Phosphate | cytosol | 3.1.3.45 | - | -
KDOCT2: 3-deoxy-manno-octulosonate cytidylyltransferase | CTP + 3-Deoxy-D-manno-2-octulosonate => CMP-3-deoxy-D-manno-octulosonate + Diphosphate | cytosol | 2.7.7.38 | WP_035576996.1 | -
MOAT: 3-deoxy-D-manno-octulosonic acid transferase | CMP-3-deoxy-D-manno-octulosonate + 2,3,2'3'-Tetrakis(beta-hydroxymyristoyl)-D-glucosaminyl-1,6-beta-D-glucosamine 1,4'-bisphosphate => CMP + H+ + KDO-lipid IV(A) | cytosol | 2.4.99.12 | WP_035578658.1 | -
MOAT2: 3-deoxy-D-manno-octulosonic acid transferase | CMP-3-deoxy-D-manno-octulosonate + KDO-lipid IV(A) => CMP + H+ + KDO(2)-lipid IV(A) | cytosol | 2.4.99.13 | WP_035578658.1 | -
MOAT2N: 3-deoxy-D-manno-octulosonic acid transferase (glucosediaminyl) | CMP-3-deoxy-D-manno-octulosonate + KDO-lipid IV(A) (glucosediaminyl) => CMP + H+ + KDO(2)-lipid IV(A) (glucosediaminyl) | cytosol | - | - | -
EDTXS1N: Endotoxin Synthesis (lauroyl transferase) (glucosediaminyl) | Dodecanoyl-ACP (n-C12:0ACP) + KDO(2)-lipid IV(A) (glucosediaminyl) => Acyl carrier protein + KDO(2)-lipid IV(A) with laurate (glucosediaminyl) | cytosol | - | WP_051597356.1 | -
UAGAAT: UDP-N-acetylglucosamine acyltransferase | (R)-3-Hydroxytetradecanoyl-[acyl-carrier protein] + UDP-N-acetyl-D-glucosamine <=> Acyl carrier protein + UDP-3-O-(3-hydroxytetradecanoyl)-N-acetylglucosamine | cytosol | 2.3.1.129 | WP_035583391.1 or (WP_034762761.1 and WP_035583391.1) | -
UAGAATN: UDP-2-N-acetylglucose-2,3-diamine acyltransferase | (R)-3-Hydroxytetradecanoyl-[acyl-carrier protein] + UDP-2-N-acetylglucose-2,3-diamine <=> Acyl carrier protein + H+ + UDP-3-N-(3-hydroxytetradecanoyl)-2-N-acetylglucosediamine | cytosol | - | - | -
UHGADAN: UDP-3-N-2-N-acetylglucosediamine deacetylase | H2O + UDP-3-N-(3-hydroxytetradecanoyl)-2-N-acetylglucosediamine => Acetate + UDP-3-N-(3-hydroxytetradecanoyl)-glucose-2,3-diamine | cytosol | - | - | -
U23GAATN: UDP-3-N-(3-hydroxymyristoyl)glucosediamine 2-N-acyltransferase | (R)-3-Hydroxytetradecanoyl-[acyl-carrier protein] + UDP-3-N-(3-hydroxytetradecanoyl)-glucose-2,3-diamine => Acyl carrier protein + H+ + UDP-2,3-bis(3-hydroxytetradecanoyl)glucosediamine | cytosol | - | WP_035583392.1 | -
LPADSSN: Lipid A disaccaride synthase (glucosediaminyl) | 2,3-Bis(3-hydroxytetradecanoyl)-beta-D-glucosediamine 1-phosphate + UDP-2,3-bis(3-hydroxytetradecanoyl)glucosediamine => H+ + UDP + Lipid A Disaccharide (glucosediaminyl) | cytosol | - | WP_035583389.1 | -
TDSKN: Tetraacyldisaccharide 4'kinase (glucosediaminyl) | ATP + Lipid A Disaccharide (glucosediaminyl) => ADP + H+ + 2,3,2'3'-Tetrakis(beta-hydroxymyristoyl)-D-glucosaminyl-1,6-beta-D-glucosediaminyl 1,4'-bisphosphate | cytosol | - | WP_035578655.1 | -
MOATN: 3-deoxy-D-manno-octulosonic acid transferase (glucosediaminyl) | CMP-3-deoxy-D-manno-octulosonate + 2,3,2'3'-Tetrakis(beta-hydroxymyristoyl)-D-glucosaminyl-1,6-beta-D-glucosediaminyl 1,4'-bisphosphate => CMP + H+ + KDO-lipid IV(A) (glucosediaminyl) | cytosol | - | - | -
USHDN: UDP-N-2,N-3-di-(3-hydroxyacyl)glucosediamine pyrophosphatase | H2O + UDP-2,3-bis(3-hydroxytetradecanoyl)glucosediamine => 2 H+ + UMP + 2,3-Bis(3-hydroxytetradecanoyl)-beta-D-glucosediamine 1-phosphate | cytosol | - | WP_051597529.1 | -
UHGADA: UDP-3-O-acetylglucosamine deacetylase | H2O + UDP-3-O-(3-hydroxytetradecanoyl)-N-acetylglucosamine => Acetate + UDP-3-O-(3-hydroxytetradecanoyl)-D-glucosamine | cytosol | 3.5.1.108 | WP_035582897.1 | -
U23GAAT: UDP-3-O-(3-hydroxymyristoyl)glucosamine acyltransferase | (R)-3-Hydroxytetradecanoyl-[acyl-carrier protein] + UDP-3-O-(3-hydroxytetradecanoyl)-D-glucosamine => Acyl carrier protein + H+ + UDP-2,3-bis(3-hydroxytetradecanoyl)glucosamine | cytosol | 2.3.1.191 | WP_035583392.1 | -
LPADSS: Lipid A disaccaride synthase | 2,3-Bis(3-hydroxytetradecanoyl)-beta-D-glucosaminyl 1-phosphate + UDP-2,3-bis(3-hydroxytetradecanoyl)glucosamine => H+ + Lipid A Disaccharide + UDP | cytosol | 2.4.1.182 | WP_035583389.1 | -
TDSK: Tetraacyldisaccharide 4'kinase | ATP + Lipid A Disaccharide => ADP + H+ + 2,3,2'3'-Tetrakis(beta-hydroxymyristoyl)-D-glucosaminyl-1,6-beta-D-glucosamine 1,4'-bisphosphate | cytosol | 2.7.1.130 | WP_035578655.1 | -
USHD: UDP-sugar hydrolase | H2O + UDP-2,3-bis(3-hydroxytetradecanoyl)glucosamine => 2 H+ + 2,3-Bis(3-hydroxytetradecanoyl)-beta-D-glucosaminyl 1-phosphate + UMP | cytosol | 3.6.1.54 | WP_051597529.1 | -
EDTXS2N: Endotoxin Synthesis (myristoyl transferase) (glucosediaminyl) | Myristoyl-ACP (n-C14:0ACP) + KDO(2)-lipid IV(A) with laurate (glucosediaminyl) => Acyl carrier protein + KDO(2)-lipid (A) (glucosediaminyl) | cytosol | - | - | -
HEPT1N: Heptosyltransferase I (LPS core synthesis) (glucosediaminyl) | ADP-L-glycero-D-manno-heptose + KDO(2)-lipid (A) (glucosediaminyl) => ADP + H+ + Heptosyl-kdo2-lipidA (glucosediaminyl) | cytosol | - | - | -
HEPT2N: Heptosyltransferase II (LPS core synthesis) (glucosediaminyl) | ADP-L-glycero-D-manno-heptose + Heptosyl-kdo2-lipidA (glucosediaminyl) => ADP + H+ + Heptosyl-heptosyl-kdo2-lipidA (glucosediaminyl) | cytosol | - | WP_051597247.1 | -
GLCTR4N: Glucosyltransferase (LPS core synthesis) (glucosediamine) (glucosyl-(1->4Hep1)-heptosyl-(1->3)-heptosyl-(1->5)-kdo2-lipidA) | UDPglucose + Heptosyl-heptosyl-kdo2-lipidA (glucosediaminyl) => H+ + UDP + Glucosyl-heptosyl-heptosyl-kdo2-lipidA (glucosediamine) | cytosol | - | - | -
HEPT5N: Heptosyltransferase (LPS core synthesis) (glucosediamine) (heptosyl-(1->3Hep2)-glucosyl-(1->4Hep1)-heptosyl-(1->3)-heptosyl-(1->5)-kdo2-lipidA) | ADP-L-glycero-D-manno-heptose + Glucosyl-heptosyl-heptosyl-kdo2-lipidA (glucosediamine) => ADP + H+ + Heptosyl-glucosyl-heptosyl-heptosyl-kdo2-lipidA (glucosediamine) | cytosol | - | - | -
GM2LIPAabcpp: Geobacter metallireucens modelified lipid A transport via ABC system (periplasm) | ATP [cytosol] + H2O [cytosol] + Heptosyl-glucosyl-heptosyl-heptosyl-kdo2-lipidA (glucosediamine) [cytosol] => ADP [cytosol] + H+ [cytosol] + Phosphate [cytosol] + Heptosyl-glucosyl-heptosyl-heptosyl-kdo2-lipidA (glucosediamine) [periplasm] | several | - | WP_081814577.1 | -
LA4NTGM2pp: 4-amino-4-deoxy-L-arabinotransferase (LPS lipid A modification, periplasmic face of membrane)) | Undecaprenyl phosphate-4-amino-4-deoxy-L-arabinose + Heptosyl-glucosyl-heptosyl-heptosyl-kdo2-lipidA (glucosediamine) => Undecaprenyl phosphate + 4-Amino-4-deoxy-L-arabinose modified core oligosaccharide lipid A (G. metallireducens, variant 2) | periplasm | - | - | -
GM2LIPAabctex: G. metallireducens core lipid A transport via ABC system (periplasm to extracellular) | ATP [cytosol] + H2O [cytosol] + 4-Amino-4-deoxy-L-arabinose modified core oligosaccharide lipid A (G. metallireducens, variant 2) [periplasm] => ADP [cytosol] + H+ [cytosol] + Phosphate [cytosol] + 4-Amino-4-deoxy-L-arabinose modified core oligosaccharide lipid A (G. metallireducens, variant 2) [extracellular space] | several | - | - | -
UDCPPtppi: Undecaprenyl phosphate transport (cytoplasm to periplasm) | Undecaprenyl phosphate [periplasm] => Undecaprenyl phosphate [cytosol] | several | - | - | -
S7PI: Sedoheptulose 7-phosphate isomerase | Sedoheptulose 7-phosphate => D-Glycero-D-manno-heptose 7-phosphate | cytosol | 5.3.1.28 | WP_035583224.1 | -
GMHEPK: D-glycero-D-manno-heptose 7-phosphate kinase | ATP + D-Glycero-D-manno-heptose 7-phosphate => ADP + D-Glycero-D-manno-heptose 1,7-bisphosphate + H+ | cytosol | - | WP_035582647.1 | -
GMHEPPA: D-glycero-D-manno-heptose 1,7-bisphosphate phosphatase | D-Glycero-D-manno-heptose 1,7-bisphosphate + H2O => D-Glycero-D-manno-heptose 1-phosphate + Phosphate | cytosol | - | WP_035577937.1 or WP_035583020.1 | -
GMHEPAT: D-glycero-D-manno-hepose 1-phosphate adenyltransferase | ATP + D-Glycero-D-manno-heptose 1-phosphate + H+ => ADP-D-glycero-D-manno-heptose + Diphosphate | cytosol | 2.7.7.70 | WP_035582647.1 | -
AGMHE: ADP-D-glycero-D-manno-heptose epimerase | ADP-D-glycero-D-manno-heptose => ADP-L-glycero-D-manno-heptose | cytosol | 5.1.3.20 | - | -
UACGAMDH: UDP-N-acetylglucosamine 3-dehydrogenase, NAD-dependent | Nicotinamide adenine dinucleotide + UDP-N-acetyl-D-glucosamine <=> H+ + Nicotinamide adenine dinucleotide - reduced + UDP-2-acetamido-2-deoxy-alpha-D-ribo-hexopyranos-3-ulose | cytosol | - | WP_035578692.1 | -
UACGAMOAT: UDP-2-acetamido-2-deoxy-alpha-D-ribo-hexopyranos-3-ulose 3-aminotransferase | L-Glutamate + UDP-2-acetamido-2-deoxy-alpha-D-ribo-hexopyranos-3-ulose <=> 2-Oxoglutarate + UDP-2-N-acetylglucose-2,3-diamine | cytosol | - | WP_035580568.1 | -
UDPKAAT: UDP-4''-ketopentose:UDP-4-amino-4-deoxy-L-arabinose aminotransferase | L-Glutamate + UDP-4-keto-pyranose <=> 2-Oxoglutarate + Uridine 5''-diphospho-{beta}-4-deoxy-4-amino-L-arabinose | cytosol | 2.6.1.87 | WP_051597681.1 | -
UDPGDC: UDP-glucuronate C-4'' decarboxylase | Nicotinamide adenine dinucleotide + UDP-D-glucuronate => CO2 + Nicotinamide adenine dinucleotide - reduced + UDP-4-keto-pyranose | cytosol | 1.1.1.305 | - | -
ULA4Ntppi: Transport (cytoplasm to periplasm) | Undecaprenyl phosphate-4-amino-4-deoxy-L-arabinose [cytosol] => Undecaprenyl phosphate-4-amino-4-deoxy-L-arabinose [periplasm] | several | - | - | -

Genes: WP_051597356.1, WP_081814577.1, WP_035582647.1, WP_035577937.1, WP_035583020.1, WP_051597247.1, WP_035576996.1, WP_035580640.1, WP_035583389.1, WP_035578658.1, WP_035583224.1, WP_035578655.1, WP_035583392.1, WP_035578692.1, WP_035580568.1, WP_035583391.1, WP_034762761.1, WP_051597681.1, WP_035582897.1, WP_051597529.1